Organism: Sellimonas intestinalis. Proteins placed by automatic annotation (unreviewed entries).

Member: phosphatidylglycerol--prolipoprotein diacylglyceryl transferase (EC 2.5.1.145). Genes: lgt (DW016_13870, A0A3E3JZA6)
  L-cysteinyl-[prolipoprotein] + a 1,2-diacyl-sn-glycero-3-phospho-(1'-sn-glycerol) = an S-1,2-diacyl-sn-glyceryl-L-cysteinyl-[prolipoprotein] + sn-glycerol 1-phosphate + H(+) [RHEA:56712]

Pathway: lipoprotein biosynthesis (diacylglyceryl transfer) (protein modification) in Sellimonas intestinalis.
